Chorismate biosynthesis in Pontivivens nitratireducens

Class: Metabolic intermediate biosynthesis. Proteins placed by automatic annotation (unreviewed entries).

Sub-pathway: chorismate from D-erythrose 4-phosphate and phosphoenolpyruvate
Step 2 of 7: 3-dehydroquinate synthase (EC 4.2.3.4). Genes: aroB (G8E03_10750, A0A6G7VMV7)
  7-phospho-2-dehydro-3-deoxy-D-arabino-heptonate = 3-dehydroquinate + phosphate [RHEA:21968]
Step 3 of 7: 3-dehydroquinate dehydratase (EC 4.2.1.10). Genes: aroQ (G8E03_12680, A0A6G7VNF3)
  3-dehydroquinate = 3-dehydroshikimate + H2O [RHEA:21096]
Step 4 of 7: shikimate dehydrogenase (NADP(+)) (EC 1.1.1.25). Genes: aroE (G8E03_02960, A0A6G7VJ46)
  shikimate + NADP(+) = 3-dehydroshikimate + NADPH + H(+) [RHEA:17737]
Step 5 of 7: shikimate kinase (EC 2.7.1.71). Genes: aroK (G8E03_10755, A0A6G7VN35)
  shikimate + ATP = 3-phosphoshikimate + ADP + H(+) [RHEA:13121]
Step 6 of 7: 3-phosphoshikimate 1-carboxyvinyltransferase (EC 2.5.1.19). Genes: aroA (G8E03_14570, A0A6G7VPM9)
  3-phosphoshikimate + phosphoenolpyruvate = 5-O-(1-carboxyvinyl)-3-phosphoshikimate + phosphate [RHEA:21256]
Step 7 of 7: chorismate synthase (EC 4.2.3.5). Genes: aroC (G8E03_01500, A0A6G7VHY6)
  5-O-(1-carboxyvinyl)-3-phosphoshikimate = chorismate + phosphate [RHEA:21020]
